A KEGG organism pathway
Organism: Sphingosinicella wutangchuni LY54 (Prokaryotes > Bacteria > Alphaproteobacteria > Sphingomonas)
The steps and any description are KEGG's general ones. This genome's genes are matched to them by orthology.
Only part of this genome's gene assignments is listed here.

## Reaction sequence 1 (genes listed for only part of it)
1. L-Methionine => S-Adenosyl-L-methionine. Orthophosphate + Diphosphate + S-Adenosyl-L-methionine <=> ATP + L-Methionine + H2O (R00177, EC 2.5.1.6). Catalysed by S-adenosylmethionine synthetase: metK (SH591_11855).
2. S-Adenosyl-L-methionine => S-Adenosyl-L-homocysteine. Reaction R04858.
3. S-Adenosyl-L-homocysteine => L-Homocysteine. S-Adenosyl-L-homocysteine + H2O <=> Adenosine + L-Homocysteine (R00192, EC 3.13.2.1). Catalysed by adenosylhomocysteinase: ahcY (SH591_01095).
4. L-Serine + L-Homocysteine => L-Cystathionine. Reaction R01290.

## Further reactions
- Tetrahydrofolate <=> 5,10-Methylenetetrahydrofolate. [Protein]-S8-aminomethyldihydrolipoyllysine + Tetrahydrofolate <=> Dihydrolipoylprotein + 5,10-Methylenetetrahydrofolate + Ammonia (R04125, EC 2.1.2.10). Catalysed by glycine cleavage system T protein (aminomethyltransferase): gcvT (SH591_02585).
- 5,10-Methenyltetrahydrofolate => Folinic acid. Folinic acid <=> 5,10-Methenyltetrahydrofolate + H2O (R02300, EC 2.1.2.10). Catalysed by glycine cleavage system T protein (aminomethyltransferase): gcvT.
- 10-Formyltetrahydrofolate <=> Tetrahydrofolate. 10-Formyltetrahydrofolate + 1-(5'-Phosphoribosyl)-5-amino-4-imidazolecarboxamide <=> Tetrahydrofolate + 1-(5'-Phosphoribosyl)-5-formamido-4-imidazolecarboxamide (R04560, EC 2.1.2.3). Catalysed by phosphoribosylaminoimidazolecarboxamide formyltransferase / IMP cyclohydrolase: purH (SH591_09345).

## Other genes on the map
- lpdA (SH591_10060): dihydrolipoyl dehydrogenase [K00382; EC 1.8.1.4]
- lpdA (SH591_10235): dihydrolipoyl dehydrogenase [K00382; EC 1.8.1.4]

This pathway is One carbon pool by folate - Sphingosinicella wutangchuni LY54.
KEGG pathway swu00670
Class: Metabolism > Metabolism of cofactors and vitamins
